One subsystem of Path2Models BMID000000142228, a genome-scale metabolic model of Gordonia sp. KTR9: 4 reactions and 6 genes.
The model assigns no subsystems; reactions are grouped by the KEGG pathway of their KEGG reaction, so a group may be only a fragment of its pathway. Arrows are two-way because the pipeline did not curate directions.

1. dTDP-6-deoxy-L-talose:NADP+ 4-oxidoreductase, EC 1.1.1.133, 1.1.1.134
   H(+) + dTDP-4-dehydro-6-deoxy-L-mannose(2-) + NADPH ⇌ NADP(+) + dTDP-6-deoxy-beta-L-mannose  (intracellular)
   Genes: KTR9_1790
   KEGG R02776, R02777

2. dTDP-4-dehydro-6-deoxy-D-glucose 3,5-epimerase, EC 5.1.3.13
   dTDP-4-dehydro-6-deoxy-L-mannose(2-) ⇌ dTDP-4-dehydro-6-deoxy-alpha-D-glucose  (intracellular)
   Genes: KTR9_0471
   KEGG R06514

3. dTDPglucose 4,6-hydro-lyase, EC 4.2.1.46
   H2O + dTDP-4-dehydro-6-deoxy-alpha-D-glucose ⇌ dTDP-alpha-D-glucose  (intracellular)
   Genes: KTR9_0469 or KTR9_1050
   KEGG R06513

4. dTTP:alpha-D-glucose-1-phosphate thymidylyltransferase, EC 2.7.7.24, 2.7.7.33
   H(+) + diphosphate(3-) + dTDP-alpha-D-glucose ⇌ H(+) + dTTP(3-) + alpha-D-glucose 1-phosphate(2-)  (intracellular)
   Genes: KTR9_0470 or KTR9_1049
   KEGG R02328

Genes: KTR9_1790, KTR9_0471, KTR9_0469, KTR9_1050, KTR9_0470, KTR9_1049

Subsystem: Polyketide sugar unit biosynthesis